Trehalose biosynthesis in Rhodococcus coprophilus

Class: Glycan biosynthesis. Proteins placed by automatic annotation (unreviewed entries).

Member: trehalose-phosphatase (EC 3.1.3.12). Genes: otsB (NCTC10994_00461, A0A2X4U7M0)
  alpha,alpha-trehalose 6-phosphate + H2O = alpha,alpha-trehalose + phosphate [RHEA:23420]
Other members. Genes: treZ (NCTC10994_00095, A0A2X4TMD7)
